# Arginine biosynthesis - Escherichia coli BL21(DE3)
KEGG pathway ebl00220
Organism: Escherichia coli BL21(DE3) (Prokaryotes > Bacteria > Enterobacteria > Escherichia)
Projected from a reference pathway through KEGG orthologs, so not all of it need apply to this organism.
Class: Metabolism > Amino acid metabolism

## Ornithine biosynthesis, glutamate => ornithine (module M00028, complete in this genome)
Step 1: L-Glutamate => N-Acetyl-L-glutamate. Acetyl-CoA + L-Glutamate <=> CoA + N-Acetyl-L-glutamate (R00259, EC 2.3.1.1). Catalysed by amino-acid N-acetyltransferase: argA (ECD_02666).
Step 2: N-Acetyl-L-glutamate => N-Acetyl-L-glutamate 5-phosphate. ATP + N-Acetyl-L-glutamate <=> ADP + N-Acetyl-L-glutamate 5-phosphate (R02649, EC 2.7.2.8). Catalysed by acetylglutamate kinase: argB (ECD_03844).
Step 3: N-Acetyl-L-glutamate 5-phosphate => N-Acetyl-L-glutamate 5-semialdehyde. N-Acetyl-L-glutamate 5-semialdehyde + Orthophosphate + NADP+ <=> N-Acetyl-L-glutamate 5-phosphate + NADPH + H+ (R03443, EC 1.2.1.38). Catalysed by N-acetyl-gamma-glutamyl-phosphate reductase: argC (ECD_03843).
Step 4: N-Acetyl-L-glutamate 5-semialdehyde => N-Acetylornithine. N-Acetylornithine + 2-Oxoglutarate <=> N-Acetyl-L-glutamate 5-semialdehyde + L-Glutamate (R02283, EC 2.6.1.11). Catalysed by acetylornithine/N-succinyldiaminopimelate aminotransferase: argD (ECD_03210).
Step 5: N-Acetylornithine => L-Ornithine. N-Acetylornithine + H2O <=> Acetate + L-Ornithine (R00669, EC 3.5.1.16). Catalysed by acetylornithine deacetylase: argE (ECD_03842).

## Arginine biosynthesis, ornithine => arginine (module M00844, complete in this genome)
Step 1: Carbamoyl phosphate + L-Ornithine => L-Citrulline. Carbamoyl phosphate + L-Ornithine <=> Orthophosphate + L-Citrulline (R01398, EC 2.1.3.3). Catalysed by ornithine carbamoyltransferase: argI (ECD_04120).
Step 2: L-Citrulline + L-Aspartate => N-(L-Arginino)succinate. ATP + L-Citrulline + L-Aspartate <=> AMP + Diphosphate + N-(L-Arginino)succinate (R01954, EC 6.3.4.5). Catalysed by argininosuccinate synthase: argG (ECD_03038).
Step 3: N-(L-Arginino)succinate => L-Arginine + Fumarate. N-(L-Arginino)succinate <=> Fumarate + L-Arginine (R01086, EC 4.3.2.1). Catalysed by argininosuccinate lyase: argH (ECD_03845).

## Ornithine-ammonia cycle (module M00978, partly present)
Step 1: Ammonia => L-Glutamine. ATP + L-Glutamate + Ammonia <=> ADP + Orthophosphate + L-Glutamine (R00253, EC 6.3.1.2). Catalysed by glutamine synthetase: glnA (ECD_03755).
Step 2: L-Glutamine => Carbamoyl phosphate. 2 ATP + L-Glutamine + HCO3- + H2O <=> 2 ADP + Orthophosphate + L-Glutamate + Carbamoyl phosphate (R00575, EC 6.3.5.5). Catalysed by carbamoyl-phosphate synthase large subunit: carB (ECD_00037); carbamoyl-phosphate synthase small subunit: carA (ECD_00036).
Step 3: Carbamoyl phosphate => L-Citrulline. Reaction R01398 (argI), as in step 1 of module M00844.
Step 4: L-Citrulline => N-(L-Arginino)succinate. Reaction R01954 (argG), as in step 2 of module M00844.
Step 5: N-(L-Arginino)succinate => L-Arginine. Reaction R01086 (argH), as in step 3 of module M00844.
Step 6: L-Arginine => CO2 + Ammonia. Reaction R13308. No gene is listed for this step.

## Further reactions
- N-Acetyl-L-citrulline => L-Citrulline. N-Acetyl-L-citrulline + H2O <=> Acetate + L-Citrulline (R09107, EC 3.5.1.16). Catalysed by acetylornithine deacetylase: argE.
- Ammonia <=> Carbamoyl phosphate. ATP + Ammonia + HCO3- <=> ADP + Carbamoyl phosphate + H2O (R00150, EC 2.7.2.2). Catalysed by carbamate kinase: yahI (ECD_00278), ybcF (ECD_00471), yqeA (ECD_02707), ECD_03712.
- L-Glutamate <=> Ammonia. L-Glutamate + NADP+ + H2O <=> 2-Oxoglutarate + Ammonia + NADPH + H+ (R00248, EC 1.4.1.4). Catalysed by glutamate dehydrogenase (NADP+): gdhA (ECD_01730).
- L-Glutamine => Ammonia. L-Glutamine + H2O <=> L-Glutamate + Ammonia (R00256, EC 3.5.1.2, 6.3.5.5). Catalysed by glutaminase: glsA (ECD_00436), glsB (ECD_01481); carbamoyl-phosphate synthase large subunit: carB; carbamoyl-phosphate synthase small subunit: carA.
- 2-Oxoglutarate => L-Glutamate. L-Alanine + 2-Oxoglutarate <=> Pyruvate + L-Glutamate (R00258, EC 2.6.1.2). Catalysed by alanine-synthesizing transaminase: alaA (ECD_02215).
- 2-Oxoglutarate => L-Glutamate. L-Aspartate + 2-Oxoglutarate <=> Oxaloacetate + L-Glutamate (R00355, EC 2.6.1.1). Catalysed by aspartate aminotransferase: aspC (ECD_00932).

## Compounds on the reference map, across all species
CO2; Ammonia; L-Glutamate; 2-Oxoglutarate; L-Aspartate; L-Arginine; L-Glutamine; L-Ornithine; Urea; Fumarate; Carbamoyl phosphate; HCO3-; L-Citrulline; N-Acetylornithine; N-Acetyl-L-glutamate; Urea-1-carboxylate; N-Acetyl-L-glutamate 5-semialdehyde; N-(L-Arginino)succinate; N-Acetyl-L-glutamate 5-phosphate; N-Acetyl-L-citrulline; LysW-L-glutamate; LysW-L-glutamyl 5-phosphate; LysW-L-glutamate 5-semialdehyde; LysW-L-ornithine

## Modules complete in this genome
- Ornithine biosynthesis, glutamate => ornithine (M00028)
- Arginine biosynthesis, ornithine => arginine (M00844)

## Related pathways
- Citrate cycle (TCA cycle); Pyrimidine metabolism; Alanine, aspartate and glutamate metabolism; Arginine and proline metabolism; D-Amino acid metabolism; Nitrogen metabolism
